# Other types of O-glycan biosynthesis - Nocardiopsis sp. LDBS0036
KEGG pathway nocb00514
Organism: Nocardiopsis sp. LDBS0036 (Prokaryotes > Bacteria > Actinomycetota > Nocardiopsis)
Genes are placed on KEGG's reference pathway by orthology. The organism may not use every step.
Only part of this genome's gene assignments is listed here.
Class: Metabolism > Glycan biosynthesis and metabolism

Reactions:
  Dolichyl phosphate D-mannose + [Protein]-L-serine <=> Dolichyl phosphate + G13027 (R07620, EC 2.4.1.109). Catalysed by dolichyl-phosphate-mannose-protein mannosyltransferase: UIS43_14050.
